A KEGG organism pathway
Organism: Lucilia cuprina (Australian sheep blowfly) (Eukaryotes > Animals > Insects > Diptera)
The steps and any description are KEGG's general ones. This genome's genes are matched to them by orthology.
Only part of this genome's gene assignments is listed here.

## Interactions and regulation (reference wiring, genes placed by orthology)
* Key: -> activation, -| inhibition, => induced expression, =| repressed expression, --- binding, -+- dissociation, ..> indirect effect, -/- lost interaction, ... state change.
* 111676980 [FNG] -> N (inhibition)
* N -> dx
* N is linked to Su(H) via Notch intracellular domain
* Su(H) --- Bx42
* Su(H) => Hey
* Delta -> N
* Ser -> N (inhibition)
* Tace -> N
* numb -| N
* the complex of aph-1 + Psn + pen-2 + Nct -> N
* the complex of nej/Gcn5 + mam -> Su(H)
* spen -| Su(H)
* the complex of HDAC1 + CtBP + H -| Su(H)
* the complex of HDAC1 + gro + H -| Su(H)
* the complex of HDAC1 + 111687962 [CIR] -| Su(H)
* Atx-1 -| Su(H)

## Genes
* N (111675838): Notch 1 [K02599]
* CtBP (111677331): C-terminal-binding protein isoform X1 [K04496; EC 1.1.1.428]
* gro (111674489): groucho [K04497]
* nej (111680919): histone acetyltransferase p300 isoform X1 [K04498; EC 2.3.1.48]
* Psn (111686101): presenilin 1 [K04505; EC 3.4.23.-]
* 111676980: fringe glycosyltransferase [K05948; EC 2.4.1.222]
* Delta (111678722): delta [K06051]
* Ser (111676125): jagged-1 [K06052]
* Su(H) (111683924): recombining binding protein suppressor of hairless [K06053]
* numb (111689017): protein numb isoform X1 [K06057]
* dx (111687770): protein deltex [K06058; EC 2.3.2.27]
* Tace (111686124): ADAM 17-like protease isoform X1 [K06059; EC 3.4.24.86]
* mam (111677570): mastermind [K06061]
* Gcn5 (111689519): histone acetyltransferase KAT2A [K06062; EC 2.3.1.48]
* Bx42 (111678183): SNW domain-containing protein 1 [K06063]
* H (111678859): hairless [K06064]
* 111687962: CBF1 interacting corepressor [K06066]
* HDAC1 (111678592): histone deacetylase HDAC1 [K06067; EC 3.5.1.98]
* pen-2 (111684360): presenilin enhancer 2 [K06170]
* Nct (111685931): nicastrin [K06171]
* aph-1 (111680575): gamma-secretase subunit APH-1 [K06172]
* Hey (111682333): hairy and enhancer of split related with YRPW motif [K09091]
* Atx-1 (111677872): ataxin-1 [K23616]
* spen (111682762): Msx2-interacting protein [K25100]

Name of this pathway: Notch signaling pathway - Lucilia cuprina (Australian sheep blowfly)
KEGG pathway lcq04330
Class: Environmental Information Processing > Signal transduction
